1,4-dihydroxy-2-naphthoate biosynthesis in Pontimicrobium aquaticum

Class: Quinol/quinone metabolism. Proteins placed by automatic annotation (unreviewed entries).

Sub-pathway: 1,4-dihydroxy-2-naphthoate from chorismate
Step 2 of 7: 2-succinyl-5-enolpyruvyl-6-hydroxy-3-cyclohexene-1-carboxylic-acid synthase (EC 2.2.1.9). Genes: menD (E5167_11275, A0A4V5LQ55)
  isochorismate + 2-oxoglutarate + H(+) = 5-enolpyruvoyl-6-hydroxy-2-succinyl-cyclohex-3-ene-1-carboxylate + CO2 [RHEA:25593]
Step 6 of 7: 1,4-dihydroxy-2-naphthoyl-CoA synthase (EC 4.1.3.36). Genes: menB (E5167_11255, A0A4U0EQB9)
  2-succinylbenzoyl-CoA + H(+) = 1,4-dihydroxy-2-naphthoyl-CoA + H2O [RHEA:26562]
